Biotin metabolism - Pempheris klunzingeri
KEGG pathway pklu00780
Organism: Pempheris klunzingeri (Eukaryotes > Animals > Fishes > other Teleostei)
Projected from a reference pathway through KEGG orthologs, so not all of it need apply to this organism.
Only part of this genome's gene assignments is listed here.
Class: Metabolism > Metabolism of cofactors and vitamins

Biotin (vitamin H or vitamin B7) is the essential cofactor of biotin-dependent carboxylases, such as pyruvate carboxylase and acetyl-CoA carboxylase. Mammals cannot synthesize biotin, while in bacteria, fungi, and plants it is synthesized from pimelate thioester through different pathways. In E. coli and many organisms, pimelate thioester is derived from malonyl-ACP. The pathway starts with the methylation to malonyl-ACP methyl ester, followed by the fatty acid chain elongation cycle to form pimeloyl-ACP methyl ester, which is then demethylated to form pimeloyl-ACP. Pimeloyl-ACP is converted to biotin through the final four steps in the biotin bicyclic ring assembly, which are conserved among biotin-producing organisms. In B. subtilis, biotin is derived from pimeloyl-ACP formed by oxidative cleavage of long-chain acyl-ACPs. Some bacteria synthesize biotin from pimeloyl-CoA derived from pimelate. Biotin is covalently attached to biotin-dependent carboxylase by biotin protein ligase, also known as holocarboxylase synthase in mammals, to form an active holocarboxylase. After degradation of the biotinylated carboxylase into biocytin, it is further degraded by biotinidase to release free biotin, which is recycled in holocarboxylase synthesis. Biotin is catabolized by beta-oxidation of the valeric acid side chain or oxidation of sulfur in the heterocyclic ring.

## Reactions
Malonyl-[acp] methyl ester => 3-Ketoglutaryl-[acp] methyl ester. Malonyl-[acp] methyl ester + Malonyl-[acyl-carrier protein] <=> 3-Ketoglutaryl-[acp] methyl ester + CO2 + Acyl-carrier protein (R10115, EC 2.3.1.179). Catalysed by 3-oxoacyl-[acyl-carrier-protein] synthase II: oxsm (139215874).
Glutaryl-[acp] methyl ester => 3-Ketopimeloyl-[acp] methyl ester. Glutaryl-[acp] methyl ester + Malonyl-[acyl-carrier protein] <=> 3-Ketopimeloyl-[acp] methyl ester + CO2 + Acyl-carrier protein (R10119, EC 2.3.1.179). Catalysed by 3-oxoacyl-[acyl-carrier-protein] synthase II: oxsm.
Biotin => Biotinyl-5'-AMP. ATP + Biotin <=> Diphosphate + Biotinyl-5'-AMP (R01074, EC 6.3.4.10, 6.3.4.11, 6.3.4.15, 6.3.4.9). Catalysed by biotin---protein ligase: hlcs (139213466).
Biotinyl-5'-AMP => Holo-[carboxylase]. Biotinyl-5'-AMP + Apo-[carboxylase] <=> AMP + Holo-[carboxylase] (R05145, EC 6.3.4.10, 6.3.4.11, 6.3.4.15, 6.3.4.9). Catalysed by biotin---protein ligase: hlcs.
Biocytin => L-Lysine + Biotin. Biocytin + H2O <=> Biotin + L-Lysine (R01077, EC 3.5.1.12). Catalysed by biotinidase: btd (139215127).
